UDP-alpha-D-glucuronate biosynthesis in Rhizobium altiplani

Class: Nucleotide-sugar biosynthesis. Proteins placed by automatic annotation (unreviewed entries).

Sub-pathway: UDP-alpha-D-glucuronate from UDP-alpha-D-glucose
Step 1 of 1: UDP-glucose 6-dehydrogenase (EC 1.1.1.22). Genes: AS026_35475 (A0A109JW89), AS026_06300 (A0A120FL51)
  UDP-alpha-D-glucose + 2 NAD(+) + H2O = UDP-alpha-D-glucuronate + 2 NADH + 3 H(+) [RHEA:23596]
